A KEGG organism pathway
Organism: Durio zibethinus (durian) (Eukaryotes > Plants > Eudicots > Mallow family)
Derived from the reference map by orthology, which does not show that the pathway is active here.

Interactions and regulation (reference wiring, genes placed by orthology):
  Key: -> activation, -| inhibition, => induced expression, =| repressed expression, --- binding, -+- dissociation, ..> indirect effect, -/- lost interaction, ... state change.
  111288028 [SEC13]/111292063 [SEC13]/111316659 [SEC13] --- 111288458 [SEC23]; 111283727 [SAR1]/111295415 [SAR1]
  PHF1 -> 111283727 [SAR1]/111295415 [SAR1]
  111274835 [ERO1L] -> PDIL1-6 group (PDIL1-6, PDIL2-2, 111283464 [PDIA1], 111283720 [PDIA1], 111285843 [PDIA1], 111297643 [PDIA1], 111303555 [PDIA1], 111312287 [PDIA1], 111315647 [PDIA1], 111283881 [PDIA6], 111305023 [PDIA6], 111314088 [PDIA6], 111314542 [PDIA6])
  111275210 [BCAP31]/111278283 [BCAP31]/111283694 [BCAP31] --- 111274948 [SEC61A] group (111274948 [SEC61A], 111285429 [SEC61B], 111303874 [SEC61B], 111313763 [SEC61B], 111289370 [SEC61G], 111313882 [SEC61G], 111315891 [SEC61G])
  111283286 [NPLOC4] group (111283286 [NPLOC4], 111283414 [NPLOC4], 111293218 [NPLOC4], 111314188 [NPLOC4]) --- 111293676 [VCP] group (111293676 [VCP], 111296018 [VCP], 111301473 [VCP], 111303528 [VCP], 111311829 [VCP]); 111282300 [UFD1] group (111282300 [UFD1], 111301382 [UFD1], 111303649 [UFD1], 111308807 [UFD1], 111311591 [UFD1])

Genes:
  111281979: mannosyl-oligosaccharide glucosidase GCS1-like isoform X1 [K01228; EC 3.2.1.106]
  111317988: mannosyl-oligosaccharide glucosidase GCS1-like isoform X1 [K01228; EC 3.2.1.106]
  111275334: mannosyl-oligosaccharide 1,2-alpha-mannosidase MNS1-like isoform X1 [K01230; EC 3.2.1.113]
  111278897: mannosyl-oligosaccharide 1,2-alpha-mannosidase MNS1-like isoform X1 [K01230; EC 3.2.1.113]
  111303470: mannosyl-oligosaccharide 1,2-alpha-mannosidase MNS1-like [K01230; EC 3.2.1.113]
  PNG1 (111277193): peptide-N(4)-(N-acetyl-beta- glucosaminyl)asparagine amidase isoform X1 [K01456; EC 3.5.1.52]
  111281827: SKP1-like protein 1A [K03094]
  111287441: SKP1-like protein 14 [K03094]
  111293194: SKP1-like protein 1B [K03094]
  111298938: SKP1-like protein 14 [K03094]
  111300121: SKP1-like protein 1B [K03094]
  111302010: SKP1-like protein 1B [K03094]
  111305935: SKP1-like protein 1A [K03094]
  111306365: SKP1-like protein 1A [K03094]
  111306367: SKP1-like protein 4 [K03094]
  111308220: SKP1-like protein 1A [K03094]
  111309546: SKP1-like protein 11 [K03094]
  111309548: SKP1-like protein 11 [K03094]
  111312835: SKP1-like protein 1A isoform X1 [K03094]
  111317263: SKP1-like protein 1B [K03094]
  111274374: heat shock 70 kDa protein-like [K03283]
  111278779: heat shock cognate 70 kDa protein-like [K03283]
  111279282: heat shock 70 kDa protein 6, chloroplastic-like [K03283]
  111284833: LOW QUALITY PROTEIN: heat shock 70 kDa protein-like [K03283]
  111286593: heat shock cognate 70 kDa protein 2-like [K03283]
  111287674: stromal 70 kDa heat shock-related protein, chloroplastic-like isoform X1 [K03283]
  111293781: probable mediator of RNA polymerase II transcription subunit 37c [K03283]
  111295678: heat shock cognate 70 kDa protein 2-like [K03283]
  111295975: probable mediator of RNA polymerase II transcription subunit 37c [K03283]
  111297911: heat shock cognate 70 kDa protein 2 [K03283]
  111301396: heat shock cognate 70 kDa protein-like [K03283]
  111303625: heat shock cognate 70 kDa protein 2-like [K03283]
  111307673: heat shock 70 kDa protein 6, chloroplastic [K03283]
  111310216: heat shock cognate 70 kDa protein 2-like [K03283]
  111310218: heat shock cognate 70 kDa protein 2-like [K03283]
  111279229: cullin-1-like [K03347]
  111283366: cullin-1 isoform X1 [K03347]
  111283368: cullin-1-like isoform X1 [K03347]
  111305111: cullin-1-like isoform X1 [K03347]
  111306835: cullin-1-like isoform X1 [K03347]
  111306847: cullin-1-like [K03347]
  111314158: cullin-1-like isoform X1 [K03347]
  111314159: cullin-1-like [K03347]
  111274703: RING-box protein 1a-like isoform X1 [K03868; EC 2.3.2.32]
  111286458: RING-box protein 1a [K03868; EC 2.3.2.32]
  111299190: RING-box protein 1a-like [K03868; EC 2.3.2.32]
  111303054: RING-box protein 1a-like [K03868; EC 2.3.2.32]
  111275557: heat shock cognate protein 80 [K04079]
  111278340: heat shock protein 83-like [K04079]
  111280836: heat shock protein 83 [K04079]
  111288075: heat shock protein 81-1 [K04079]
  111290090: heat shock protein 82-like [K04079]
  111301523: heat shock cognate protein 80-like [K04079]
  111298127: ubiquitin domain-containing protein DSK2b-like [K04523]
  111274753: ubiquitin-conjugating enzyme E2 34-like [K04554; EC 2.3.2.23]
  111279039: ubiquitin-conjugating enzyme E2 34-like [K04554; EC 2.3.2.23]
  111280488: ubiquitin-conjugating enzyme E2 34-like isoform X1 [K04554; EC 2.3.2.23]
  111281374: ubiquitin-conjugating enzyme E2 34-like isoform X1 [K04554; EC 2.3.2.23]
  111291753: probable glucan 1,3-alpha-glucosidase [K05546; EC 3.2.1.207]
  RSW3 (111316884): probable glucan 1,3-alpha-glucosidase [K05546; EC 3.2.1.207]
  111275528: ubiquitin-conjugating enzyme E2 28-like [K06689; EC 2.3.2.23]
  111278703: ubiquitin-conjugating enzyme E2-17 kDa-like [K06689; EC 2.3.2.23]
  111279207: ubiquitin-conjugating enzyme E2 28-like [K06689; EC 2.3.2.23]
  111283478: ubiquitin-conjugating enzyme E2-17 kDa-like isoform X1 [K06689; EC 2.3.2.23]
  111286578: ubiquitin-conjugating enzyme E2-17 kDa [K06689; EC 2.3.2.23]
  111287261: ubiquitin-conjugating enzyme E2-17 kDa-like [K06689; EC 2.3.2.23]
  111287630: ubiquitin-conjugating enzyme E2 28-like isoform X1 [K06689; EC 2.3.2.23]
  111289447: ubiquitin-conjugating enzyme E2 10-like [K06689; EC 2.3.2.23]
  111291486: ubiquitin-conjugating enzyme E2-17 kDa-like [K06689; EC 2.3.2.23]
  111297910: ubiquitin-conjugating enzyme E2 28-like [K06689; EC 2.3.2.23]
  111300117: ubiquitin-conjugating enzyme E2-17 kDa-like [K06689; EC 2.3.2.23]
  111301510: ubiquitin-conjugating enzyme E2-17 kDa-like [K06689; EC 2.3.2.23]
  111304809: ubiquitin-conjugating enzyme E2 28 [K06689; EC 2.3.2.23]
  111307206: ubiquitin-conjugating enzyme E2-17 kDa-like [K06689; EC 2.3.2.23]
  111307611: ubiquitin-conjugating enzyme E2 28-like isoform X1 [K06689; EC 2.3.2.23]
  111308747: ubiquitin-conjugating enzyme E2 10-like [K06689; EC 2.3.2.23]
  111309429: ubiquitin-conjugating enzyme E2 10 [K06689; EC 2.3.2.23]
  111310802: ubiquitin-conjugating enzyme E2 11-like [K06689; EC 2.3.2.23]
  111313921: ubiquitin-conjugating enzyme E2 28-like isoform X1 [K06689; EC 2.3.2.23]
  111284755: dolichyl-diphosphooligosaccharide--protein glycosyltransferase subunit STT3A-like isoform X1 [K07151; EC 2.4.99.18]
  111295690: dolichyl-diphosphooligosaccharide--protein glycosyltransferase subunit STT3B [K07151; EC 2.4.99.18]
  111299120: dolichyl-diphosphooligosaccharide--protein glycosyltransferase subunit STT3A-like isoform X1 [K07151; EC 2.4.99.18]
  111303175: dolichyl-diphosphooligosaccharide--protein glycosyltransferase subunit STT3A [K07151; EC 2.4.99.18]
  111289370: protein transport protein Sec61 subunit gamma-1 [K07342]
  111313882: protein transport protein Sec61 subunit gamma-1 [K07342]
  111315891: protein transport protein Sec61 subunit gamma [K07342]
  111277328: membrane-bound transcription factor site-2 protease homolog isoform X1 [K07765; EC 3.4.24.85]
  111283727: GTP-binding protein SAR1A [K07953; EC 3.6.5.-]
  111295415: GTP-binding protein SAR1A-like [K07953; EC 3.6.5.-]
  111289474: calnexin homolog [K08054]
  CRT1A (111277372): calreticulin [K08057]
  111279247: calreticulin-3-like [K08057]
  111296742: calreticulin-like [K08057]
  111284694: subtilisin-like protease SBT6.1 isoform X1 [K08653; EC 3.4.21.112]
  111299108: subtilisin-like protease SBT6.1 isoform X1 [K08653; EC 3.4.21.112]
  IRE1A (111292141): serine/threonine-protein kinase/endoribonuclease IRE1a isoform X1 [K08852; EC 2.7.11.1, 3.1.26.-]
  111312929: serine/threonine-protein kinase/endoribonuclease IRE1b-like [K08852; EC 2.7.11.1, 3.1.26.-]
  111315229: serine/threonine-protein kinase/endoribonuclease IRE1b-like [K08852; EC 2.7.11.1, 3.1.26.-]
  111285429: protein transport protein Sec61 subunit beta-like [K09481]
  111303874: protein transport protein Sec61 subunit beta-like [K09481]
  111313763: protein transport protein Sec61 subunit beta [K09481]
  111305554: heat shock protein 90-6, mitochondrial-like isoform X1 [K09487]
  111312819: endoplasmin homolog [K09487]
  111314519: heat shock protein 90-6, mitochondrial-like [K09487]
  111277316: luminal-binding protein 5-like [K09490; EC 5.6.1.10]
  111279157: luminal-binding protein 5-like [K09490; EC 5.6.1.10]
  111280306: luminal-binding protein 5-like isoform X1 [K09490; EC 5.6.1.10]
  111289251: luminal-binding protein 5 [K09490; EC 5.6.1.10]
  111307751: luminal-binding protein 5-like [K09490; EC 5.6.1.10]
  111296166: dnaJ protein homolog isoform X1 [K09503]
  111303841: dnaJ protein homolog [K09503]
  111304569: dnaJ protein homolog 2-like [K09503]
  111313750: LOW QUALITY PROTEIN: dnaJ protein homolog [K09503]
  111283876: dnaJ protein ERDJ3B-like [K09517]
  111314087: dnaJ protein ERDJ3B-like [K09517]
  111295320: dnaJ protein P58IPK homolog [K09523]
  111297336: dnaJ protein P58IPK homolog [K09523]
  111311038: dnaJ protein P58IPK homolog [K09523]
  111306168: E3 ubiquitin-protein ligase CHIP-like isoform X1 [K09561; EC 2.3.2.27]
  111314442: E3 ubiquitin-protein ligase CHIP-like isoform X1 [K09561; EC 2.3.2.27]
  PDIL1-6 (111274532): protein disulfide isomerase-like 1-6 [K09580; EC 5.3.4.1]
  111283464: protein disulfide-isomerase 5-2-like [K09580; EC 5.3.4.1]
  111283720: LOW QUALITY PROTEIN: protein disulfide-isomerase 5-2-like [K09580; EC 5.3.4.1]
  111285843: protein disulfide isomerase-like 1-4 [K09580; EC 5.3.4.1]
  111297643: protein disulfide isomerase-like 1-3 [K09580; EC 5.3.4.1]
  111303555: protein disulfide isomerase-like 1-4 [K09580; EC 5.3.4.1]
  111312287: protein disulfide-isomerase-like [K09580; EC 5.3.4.1]
  111315647: protein disulfide-isomerase-like [K09580; EC 5.3.4.1]
  111283881: probable protein disulfide-isomerase A6 [K09584; EC 5.3.4.1]
  111305023: protein disulfide-isomerase like 2-1-like [K09584; EC 5.3.4.1]
  PDIL2-2 (111305587): protein disulfide-isomerase like 2-2-like [K09584; EC 5.3.4.1]
  111314088: protein disulfide-isomerase like 2-1-like [K09584; EC 5.3.4.1]
  111314542: protein disulfide-isomerase like 2-2-like isoform X1 [K09584; EC 5.3.4.1]
  111312034: ER degradation enhancer, mannosidase alpha-like 1 [K10084]
  111291709: ER degradation enhancer, mannosidase alpha-like 2 [K10085]
  111286217: protein OS-9 homolog [K10088]
  111285751: ubiquitin-conjugating enzyme E2 13 [K10575; EC 2.3.2.23]
  111301400: ubiquitin-conjugating enzyme E2 7 [K10575; EC 2.3.2.23]
  111303622: ubiquitin-conjugating enzyme E2 7-like [K10575; EC 2.3.2.23]
  UBC32 (111279954): ubiquitin-conjugating enzyme E2 32-like isoform X1 [K10578; EC 2.3.2.23]
  111293341: ubiquitin-conjugating enzyme E2 32-like [K10578; EC 2.3.2.23]
  111306926: ubiquitin-conjugating enzyme E2 32-like [K10578; EC 2.3.2.23]
  111293211: probable ubiquitin conjugation factor E4 isoform X1 [K10597; EC 2.3.2.27]
  111316723: probable ubiquitin conjugation factor E4 [K10597; EC 2.3.2.27]
  111285037: ERAD-associated E3 ubiquitin-protein ligase HRD1B-like isoform X1 [K10601; EC 2.3.2.27]
  111301223: ERAD-associated E3 ubiquitin-protein ligase HRD1B-like isoform X1 [K10601; EC 2.3.2.27]
  111303862: ERAD-associated E3 ubiquitin-protein ligase HRD1B-like [K10601; EC 2.3.2.27]
  111285880: E3 ubiquitin protein ligase RIN2-like isoform X1 [K10636; EC 2.3.2.36]
  111289342: E3 ubiquitin protein ligase RIN2-like isoform X1 [K10636; EC 2.3.2.36]
  111283212: probable E3 ubiquitin ligase SUD1 isoform X1 [K10661; EC 2.3.2.27]
  111296120: probable E3 ubiquitin ligase SUD1 isoform X1 [K10661; EC 2.3.2.27]
  111308958: probable E3 ubiquitin ligase SUD1 isoform X1 [K10661; EC 2.3.2.27]
  111275831: E3 ubiquitin-protein ligase RMA3-like [K10666; EC 2.3.2.27]
  111278647: E3 ubiquitin-protein ligase RMA1H1-like [K10666; EC 2.3.2.27]
  111280711: E3 ubiquitin-protein ligase RMA1H1-like [K10666; EC 2.3.2.27]
  111282200: E3 ubiquitin-protein ligase RMA1H1-like [K10666; EC 2.3.2.27]
  111291156: E3 ubiquitin-protein ligase RMA1H1-like [K10666; EC 2.3.2.27]
  111292154: E3 ubiquitin-protein ligase RNF185-like [K10666; EC 2.3.2.27]
  111294983: uncharacterized protein LOC111294983 [K10666; EC 2.3.2.27]
  111296774: uncharacterized protein LOC111296774 isoform X1 [K10666; EC 2.3.2.27]
  111300029: E3 ubiquitin-protein ligase RNF185-like isoform X1 [K10666; EC 2.3.2.27]
  111301677: E3 ubiquitin-protein ligase RMA3-like [K10666; EC 2.3.2.27]
  111311586: uncharacterized protein LOC111311586 isoform X1 [K10666; EC 2.3.2.27]
  111312672: E3 ubiquitin-protein ligase RNF185-like [K10666; EC 2.3.2.27]
  111314676: RING finger protein 5 [K10666; EC 2.3.2.27]
  111315381: E3 ubiquitin-protein ligase RNF185-like [K10666; EC 2.3.2.27]
  111316228: E3 ubiquitin-protein ligase RNF185-like [K10666; EC 2.3.2.27]
  111318747: E3 ubiquitin-protein ligase RMA1H1-like [K10666; EC 2.3.2.27]
  111274835: endoplasmic reticulum oxidoreductin-1-like [K10950; EC 1.8.4.-]
  111274948: protein transport protein Sec61 subunit alpha-like isoform X1 [K10956]
  111282318: UDP-glucose:glycoprotein glucosyltransferase [K11718; EC 2.4.1.-]
  111294525: ataxin-3 homolog [K11863; EC 3.4.22.-]
  111312019: ataxin-3 homolog [K11863; EC 3.4.22.-]
  111302730: uncharacterized protein LOC111302730 [K12275]
  111312930: dolichyl-diphosphooligosaccharide--protein glycosyltransferase subunit 1A-like [K12666]
  111293676: cell division cycle protein 48 homolog [K13525]
  111296018: cell division cycle protein 48 homolog [K13525]
  111301473: cell division cycle protein 48 homolog isoform X1 [K13525]
  111303528: cell division cycle protein 48 homolog isoform X1 [K13525]
  111311829: cell division cycle protein 48 homolog [K13525]
  111301601: ubiquitin thioesterase OTU1 isoform X1 [K13719; EC 3.1.2.-]
  111274733: 17.4 kDa class III heat shock protein [K13993]
  111276657: 18.1 kDa class I heat shock protein-like [K13993]
  111280879: 17.4 kDa class III heat shock protein-like [K13993]
  111285889: 17.3 kDa class I heat shock protein-like [K13993]
  111286056: 18.5 kDa class I heat shock protein [K13993]
  111287362: small heat shock protein, chloroplastic-like [K13993]
  111287629: small heat shock protein, chloroplastic-like [K13993]
  111289500: 17.3 kDa class I heat shock protein-like [K13993]
  111296261: 17.5 kDa class I heat shock protein-like [K13993]
  111301350: 18.2 kDa class I heat shock protein-like [K13993]
  111301352: 17.3 kDa class I heat shock protein-like [K13993]
  111301353: 17.3 kDa class I heat shock protein-like [K13993]
  111303681: 17.3 kDa class I heat shock protein-like [K13993]
  111303692: 17.3 kDa class I heat shock protein-like [K13993]
  111303695: 18.1 kDa class I heat shock protein-like [K13993]
  ATHSP22.0 (111315051): 22.0 kDa class IV heat shock protein [K13993]
  PHF1 (111293939): SEC12-like protein 1 [K14003]
  111288028: protein transport protein SEC13 homolog B [K14004]
  111292063: protein transport protein SEC13 homolog B-like [K14004]
  111316659: protein transport protein SEC13 homolog B-like [K14004]
  111288458: protein transport protein SEC23-like [K14006]
  111275210: B-cell receptor-associated protein 31-like [K14009]
  111278283: uncharacterized protein LOC111278283 [K14009]
  111283694: uncharacterized protein LOC111283694 [K14009]
  111283286: NPL4-like protein 1 isoform X1 [K14015]
  111283414: LOW QUALITY PROTEIN: NPL4-like protein 1 [K14015]
  111293218: NPL4-like protein 1 [K14015]
  111314188: NPL4-like protein 1 isoform X1 [K14015]
  111282300: ubiquitin fusion degradation protein 1 homolog [K14016]
  111301382: ubiquitin recognition factor in ER-associated degradation protein 1-like [K14016]
  111303649: ubiquitin recognition factor in ER-associated degradation protein 1-like isoform X1 [K14016]
  111308807: ubiquitin fusion degradation protein 1 homolog isoform X1 [K14016]
  111311591: ubiquitin fusion degradation protein 1 homolog [K14016]
  111309038: phospholipase A-2-activating protein [K14018]
  111282186: SEL1 protein [K14026]
  111274860: mannosyl-oligosaccharide 1,2-alpha-mannosidase MNS3-like [K23741; EC 3.2.1.209]
  111280996: mannosyl-oligosaccharide 1,2-alpha-mannosidase MNS3-like [K23741; EC 3.2.1.209]
  111298437: protein KRTCAP2 homolog [K28202]

This pathway is Protein processing in endoplasmic reticulum - Durio zibethinus (durian).
KEGG pathway dzi04141
Class: Genetic Information Processing > Folding, sorting and degradation
